Pathway: Exopolysaccharide biosynthesis - Microlunatus phosphovorus
KEGG pathway mph00543
Organism: Microlunatus phosphovorus (Prokaryotes > Bacteria > Actinomycetota > Microlunatus)
Genes are placed on KEGG's reference pathway by orthology. The organism may not use every step.
Class: Metabolism > Glycan biosynthesis and metabolism

Genes
* cysE (MLP_48610): putative serine acetyltransferase [K00640; EC 2.3.1.30]
* rfe (MLP_30230): putative undecaprenyl-phosphate N-acetylglucosaminyl 1-phosphate transferase [K02851; EC 2.7.8.33, 2.7.8.35]
* MLP_01780: poly-beta-1,6-N-acetyl-D-glucosamine synthase [K11936; EC 2.4.1.-]
* MLP_48730: colanic acid/amylovoran biosynthesis protein WcaK/AmsJ [K16710]
